4-hydroxyphenylpyruvate biosynthesis

Organism: Zea mays Oh43
Source: MaizeGDB_E2P2_Oh43 E2P2 pathway table (computationally predicted pathway/genome database)

Steps:
1. L-tyrosine + 2-oxoglutarate <=> 3-(4-hydroxyphenyl)pyruvate + L-glutamate (EC 2.6.1.1, 2.6.1.57, 2.6.1.5, 2.6.1.27; TYROSINE-AMINOTRANSFERASE-RXN)
   enzyme: aspartate transaminase, encoded by Zm00039ab123120, Zm00039ab123660, Zm00039ab139020, Zm00039ab287420, Zm00039ab289050, Zm00039ab343710, Zm00039ab344050

Genes (7): Zm00039ab123120, Zm00039ab123660, Zm00039ab139020, Zm00039ab287420, Zm00039ab289050, Zm00039ab343710, Zm00039ab344050

Identifier: PWY-5886
Synonyms: 4-hydroxyphenylpyruvic acid biosynthesis
Pathway class: Aromatic Compound Biosynthesis
Evidence in the reference record: computational

Summary (from the reference record of this pathway):
The conversion of L-tyrosine to 3-(4-hydroxyphenyl)pyruvate by an aminotransferase is a common reaction, found in most organisms. In some organisms it is part of degradative pathways (as in L-tyrosine degradation I) while in others it is part of biosynthetic pathways (as in plastoquinol-9 biosynthesis I). 3-(4-hydroxyphenyl)pyruvate is an central precursor, which is used for the synthesis of primary metabolites such as plastoquinone-9 and vitamin E, both important quinones found in all oxygenic photosynthetic organisms, as well as secondary metabolites, such as rosmarinate.
